MapMan bin: Redox homeostasis > enzymatic reactive oxygen scavenging
Species: Davidia involucrata
Database: MapMan bin assignment (PLAZA 5.0)
Identifier: 10.2
Parent bin: Redox homeostasis
Child terms with annotated genes: Redox homeostasis > enzymatic reactive oxygen scavenging > superoxide dismutase activities (11); Redox homeostasis > enzymatic reactive oxygen scavenging > catalase (3); Redox homeostasis > enzymatic reactive oxygen scavenging > glutathione peroxidase (5)

Redox homeostasis > enzymatic reactive oxygen scavenging > superoxide dismutase activities (11):
- Dinv03427
- Dinv16224
- Dinv21838
- Dinv26056
- Dinv27606
- Dinv29381
- Dinv31501
- Dinv34518
- Dinv37023
- Dinv37717
- Dinv44436

Redox homeostasis > enzymatic reactive oxygen scavenging > catalase (3):
- Dinv31952
- Dinv40178
- Dinv08174

Redox homeostasis > enzymatic reactive oxygen scavenging > glutathione peroxidase (5):
Dinv37649, Dinv11254, Dinv38952, Dinv22713, Dinv38951
